Proteasome - Eutrema salsugineum (saltwater cress)
KEGG pathway eus03050
Organism: Eutrema salsugineum (saltwater cress) (Eukaryotes > Plants > Eudicots > Mustard family)
Genes are placed on KEGG's reference pathway by orthology. The organism may not use every step.
Class: Genetic Information Processing > Folding, sorting and degradation

Genes
- EUTSA_v10007479mg: hypothetical protein [K03033]
- EUTSA_v10018459mg: hypothetical protein [K03033]
- EUTSA_v10014592mg: hypothetical protein [K06693]
- EUTSA_v10004227mg: hypothetical protein [K03035]
- EUTSA_v10013557mg: hypothetical protein [K03035]
- EUTSA_v10007736mg: hypothetical protein [K03036]
- EUTSA_v10025431mg: hypothetical protein [K03037]
- EUTSA_v10014182mg: hypothetical protein [K03038]
- EUTSA_v10021176mg: hypothetical protein [K03038]
- EUTSA_v10000920mg: hypothetical protein [K03039]
- EUTSA_v10025439mg: hypothetical protein [K03039]
- EUTSA_v10004651mg: hypothetical protein [K03030]
- EUTSA_v10008281mg: hypothetical protein [K03030]
- EUTSA_v10023640mg: hypothetical protein [K03031]
- EUTSA_v10022469mg: hypothetical protein [K10881]
- EUTSA_v10025445mg: hypothetical protein [K03029]
- EUTSA_v10001903mg: hypothetical protein [K03028]
- EUTSA_v10024363mg: hypothetical protein [K03028]
- EUTSA_v10006675mg: hypothetical protein [K03032]
- EUTSA_v10016177mg: hypothetical protein [K03032]
- EUTSA_v10000977mg: hypothetical protein [K06691]
- EUTSA_v10016855mg: hypothetical protein [K06691]
- EUTSA_v10011167mg: hypothetical protein [K03061]
- EUTSA_v10011508mg: hypothetical protein [K03061]
- EUTSA_v10001985mg: hypothetical protein [K03062]
- EUTSA_v10026925mg: hypothetical protein [K03062]
- EUTSA_v10013657mg: hypothetical protein [K03066]
- EUTSA_v10013659mg: hypothetical protein [K03066]
- EUTSA_v10003221mg: hypothetical protein [K03064]
- EUTSA_v10011548mg: hypothetical protein [K03064]
- EUTSA_v10020798mg: hypothetical protein [K03065]
- EUTSA_v10013708mg: hypothetical protein [K03063]
- EUTSA_v10027786mg: hypothetical protein [K03063]
- EUTSA_v10019881mg: hypothetical protein [K06699]
- EUTSA_v10002649mg: hypothetical protein [K02730; EC 3.4.25.1]
- EUTSA_v10008648mg: hypothetical protein [K02726; EC 3.4.25.1]
- EUTSA_v10018943mg: hypothetical protein [K02726; EC 3.4.25.1]
- EUTSA_v10021384mg: hypothetical protein [K02728; EC 3.4.25.1]
- EUTSA_v10026071mg: hypothetical protein [K02728; EC 3.4.25.1]
- EUTSA_v10004818mg: hypothetical protein [K02731; EC 3.4.25.1]
- EUTSA_v10004820mg: hypothetical protein [K02731; EC 3.4.25.1]
- EUTSA_v10011748mg: hypothetical protein [K02729; EC 3.4.25.1]
- EUTSA_v10003255mg: hypothetical protein [K02725; EC 3.4.25.1]
- EUTSA_v10011712mg: hypothetical protein [K02725; EC 3.4.25.1]
- EUTSA_v10002085mg: hypothetical protein [K02727; EC 3.4.25.1]
- EUTSA_v10026126mg: hypothetical protein [K02738; EC 3.4.25.1]
- EUTSA_v10004761mg: hypothetical protein [K02739; EC 3.4.25.1]
- EUTSA_v10027794mg: hypothetical protein [K02739; EC 3.4.25.1]
- EUTSA_v10008793mg: hypothetical protein [K02735; EC 3.4.25.1]
- EUTSA_v10019145mg: hypothetical protein [K02735; EC 3.4.25.1]
- EUTSA_v10021541mg: hypothetical protein [K02734; EC 3.4.25.1]
- EUTSA_v10026266mg: hypothetical protein [K02734; EC 3.4.25.1]
- EUTSA_v10004762mg: hypothetical protein [K02737; EC 3.4.25.1]
- EUTSA_v10008454mg: hypothetical protein [K02737; EC 3.4.25.1]
- EUTSA_v10006409mg: hypothetical protein [K02732; EC 3.4.25.1]
- EUTSA_v10008610mg: hypothetical protein [K02736; EC 3.4.25.1]
- EUTSA_v10023658mg: hypothetical protein [K02736; EC 3.4.25.1]
- EUTSA_v10010577mg: hypothetical protein [K06700]
- EUTSA_v10019303mg: hypothetical protein [K11599]
- EUTSA_v10027984mg: hypothetical protein [K11599]
